Organism: Gordonia bronchialis DSM 43247. Proteins placed by automatic annotation (unreviewed entries).

Member: aconitate hydratase (EC 4.2.1.3); 2-methylisocitrate dehydratase (EC 4.2.1.99). Genes: Gbro_2401 (D0LDM0)
  citrate = D-threo-isocitrate [RHEA:10336]
  (2S,3R)-3-hydroxybutane-1,2,3-tricarboxylate = 2-methyl-cis-aconitate + H2O [RHEA:17941]
Member: 2-methylisocitrate dehydratase (EC 4.2.1.99). Genes: leuC (Gbro_3215, D0LC33)
  (2S,3R)-3-hydroxybutane-1,2,3-tricarboxylate = 2-methyl-cis-aconitate + H2O [RHEA:17941]

Pathway: propanoate degradation (organic acid metabolism) in Gordonia bronchialis DSM 43247.
